Pathway: Glycerophospholipid metabolism - Leeuwenhoekiella palythoae
KEGG pathway lpal00564
Organism: Leeuwenhoekiella palythoae (Prokaryotes > Bacteria > Bacteroidota > Leeuwenhoekiella)
Derived from the reference map by orthology, which does not show that the pathway is active here.
Only part of this genome's gene assignments is listed here.
Class: Metabolism > Lipid metabolism

[Phosphatidylethanolamine (PE) biosynthesis, PA => PS => PE (module M00093, complete in this genome)]
(1) Phosphatidate => CDP-diacylglycerol. CTP + Phosphatidate <=> Diphosphate + CDP-diacylglycerol (R01799, EC 2.7.7.41). Catalysed by phosphatidate cytidylyltransferase: LDL79_04310.
(2) CDP-diacylglycerol => Phosphatidylserine. CDP-diacylglycerol + L-Serine <=> CMP + Phosphatidylserine (R01800, EC 2.7.8.8). Catalysed by CDP-diacylglycerol---serine O-phosphatidyltransferase: LDL79_03745.
(3) Phosphatidylserine => Phosphatidylethanolamine. Phosphatidylserine <=> Phosphatidylethanolamine + CO2 (R02055, EC 4.1.1.65). Catalysed by phosphatidylserine decarboxylase: LDL79_04315.

[Further reactions]
1,2-Diacyl-sn-glycerol => Phosphatidate. ATP + 1,2-Diacyl-sn-glycerol <=> ADP + Phosphatidate (R02240, EC 2.7.1.107). Catalysed by diacylglycerol kinase (ATP): LDL79_01030.
sn-Glycero-3-phosphocholine => sn-Glycerol 3-phosphate + Choline. sn-Glycero-3-phosphocholine + H2O <=> Choline + sn-Glycerol 3-phosphate (R01030, EC 3.1.4.46). Catalysed by glycerophosphoryl diester phosphodiesterase: LDL79_08715.
sn-Glycerol 3-phosphate <=> Glycerone phosphate. sn-Glycerol 3-phosphate + NAD+ <=> Glycerone phosphate + NADH + H+ (R00842, EC 1.1.1.94). Catalysed by glycerol-3-phosphate dehydrogenase (NAD(P)+): LDL79_07695.
1-Acyl-sn-glycerol 3-phosphate => Phosphatidate. Phosphatidate + CoA <=> 1-Acyl-sn-glycerol 3-phosphate + Acyl-CoA (R02241, EC 2.3.1.51). Catalysed by 1-acyl-sn-glycerol-3-phosphate acyltransferase: LDL79_06405, LDL79_06845.
sn-Glycerol 3-phosphate <=> Glycerone phosphate. sn-Glycerol 3-phosphate + NADP+ <=> Glycerone phosphate + NADPH + H+ (R00844, EC 1.1.1.94). Catalysed by glycerol-3-phosphate dehydrogenase (NAD(P)+): LDL79_07695.
sn-Glycerol 3-phosphate <=> Glycerone phosphate. sn-Glycerol 3-phosphate + FAD <=> Glycerone phosphate + FADH2 (R00848, EC 1.1.5.3). Catalysed by glycerol-3-phosphate dehydrogenase: LDL79_10095.
sn-Glycero-3-phosphoethanolamine => Ethanolamine + sn-Glycerol 3-phosphate. sn-Glycero-3-phosphoethanolamine + H2O <=> Ethanolamine + sn-Glycerol 3-phosphate (R01470, EC 3.1.4.46). Catalysed by glycerophosphoryl diester phosphodiesterase: LDL79_08715.

[Modules complete in this genome]
Phosphatidylethanolamine (PE) biosynthesis, PA => PS => PE (M00093)
